One subsystem of EMBL GEMs Succinispira mobilis DSM 6222, a genome-scale metabolic model of Succinispira mobilis DSM 6222: 54 reactions and 25 genes.
The model file names no subsystems; reactions are grouped by the subsystem or pathway that their identifiers have in BiGG, VMH, KEGG or MetaCyc, so a group may be only a fragment of its pathway.

1. 3-deoxy -D-manno-octulosonic -acid 8-phosphate synthase, EC 2.5.1.55
   D-Arabinose 5-phosphate + H2O + Phosphoenolpyruvate → 3-Deoxy-D-manno-octulosonate 8-phosphate + Phosphate  (cytosol)
   Genes: WP_019878363.1

2. 3-deoxy-manno-octulosonate-8-phosphatase, EC 3.1.3.45
   H2O + 3-Deoxy-D-manno-octulosonate 8-phosphate → 3-Deoxy-D-manno-2-octulosonate + Phosphate  (cytosol)
   Genes: WP_019878361.1

3. 3-deoxy-manno-octulosonate cytidylyltransferase, EC 2.7.7.38
   CTP + 3-Deoxy-D-manno-2-octulosonate → CMP-3-deoxy-D-manno-octulosonate + Diphosphate  (cytosol)
   Genes: WP_019878364.1

4. 3-deoxy-D-manno-octulosonic acid transferase, EC 2.4.99.12
   CMP-3-deoxy-D-manno-octulosonate + 2,3,2'3'-Tetrakis(beta-hydroxymyristoyl)-D-glucosaminyl-1,6-beta-D-glucosamine 1,4'-bisphosphate → CMP + H+ + KDO-lipid IV(A)  (cytosol)
   Genes: WP_019878366.1

5. 3-deoxy-D-manno-octulosonic acid transferase, EC 2.4.99.13
   CMP-3-deoxy-D-manno-octulosonate + KDO-lipid IV(A) → CMP + H+ + KDO(2)-lipid IV(A)  (cytosol)
   Genes: WP_019878366.1

6. Endotoxin Synthesis (lauroyl transferase), EC 2.3.1.241
   Dodecanoyl-ACP (n-C12:0ACP) + KDO(2)-lipid IV(A) → Acyl carrier protein + KDO(2)-lipid IV(A) with laurate  (cytosol)
   Genes: WP_019878376.1

7. UDP-N-acetylglucosamine acyltransferase, EC 2.3.1.129
   (R)-3-Hydroxytetradecanoyl-[acyl-carrier protein] + UDP-N-acetyl-D-glucosamine ⇌ Acyl carrier protein + UDP-3-O-(3-hydroxytetradecanoyl)-N-acetylglucosamine  (cytosol)
   Genes: WP_019878372.1

8. UDP-2-N-acetylglucose-2,3-diamine acyltransferase
   (R)-3-Hydroxytetradecanoyl-[acyl-carrier protein] + UDP-2-N-acetylglucose-2,3-diamine ⇌ Acyl carrier protein + H+ + UDP-3-N-(3-hydroxytetradecanoyl)-2-N-acetylglucosediamine  (cytosol)
   Genes: WP_019878372.1

9. UDP-3-N-2-N-acetylglucosediamine deacetylase
   H2O + UDP-3-N-(3-hydroxytetradecanoyl)-2-N-acetylglucosediamine → Acetate + UDP-3-N-(3-hydroxytetradecanoyl)-glucose-2,3-diamine  (cytosol)

10. UDP-3-N-(3-hydroxymyristoyl)glucosediamine 2-N-acyltransferase
   (R)-3-Hydroxytetradecanoyl-[acyl-carrier protein] + UDP-3-N-(3-hydroxytetradecanoyl)-glucose-2,3-diamine → Acyl carrier protein + H+ + UDP-2,3-bis(3-hydroxytetradecanoyl)glucosediamine  (cytosol)
   Genes: WP_019878377.1

11. Lipid A disaccaride synthase (glucosediaminyl)
   2,3-Bis(3-hydroxytetradecanoyl)-beta-D-glucosediamine 1-phosphate + UDP-2,3-bis(3-hydroxytetradecanoyl)glucosediamine → H+ + UDP + Lipid A Disaccharide (glucosediaminyl)  (cytosol)
   Genes: WP_019878369.1

12. Tetraacyldisaccharide 4'kinase (glucosediaminyl)
   ATP + Lipid A Disaccharide (glucosediaminyl) → ADP + H+ + 2,3,2'3'-Tetrakis(beta-hydroxymyristoyl)-D-glucosaminyl-1,6-beta-D-glucosediaminyl 1,4'-bisphosphate  (cytosol)

13. 3-deoxy-D-manno-octulosonic acid transferase (glucosediaminyl)
   CMP-3-deoxy-D-manno-octulosonate + 2,3,2'3'-Tetrakis(beta-hydroxymyristoyl)-D-glucosaminyl-1,6-beta-D-glucosediaminyl 1,4'-bisphosphate → CMP + H+ + KDO-lipid IV(A) (glucosediaminyl)  (cytosol)
   Genes: WP_019878366.1

14. 3-deoxy-D-manno-octulosonic acid transferase (glucosediaminyl)
   CMP-3-deoxy-D-manno-octulosonate + KDO-lipid IV(A) (glucosediaminyl) → CMP + H+ + KDO(2)-lipid IV(A) (glucosediaminyl)  (cytosol)
   Genes: WP_019878366.1

15. Endotoxin Synthesis (lauroyl transferase) (glucosediaminyl)
   Dodecanoyl-ACP (n-C12:0ACP) + KDO(2)-lipid IV(A) (glucosediaminyl) → Acyl carrier protein + KDO(2)-lipid IV(A) with laurate (glucosediaminyl)  (cytosol)
   Genes: WP_019878376.1

16. Endotoxin Synthesis (myristoyl transferase) (glucosediaminyl)
   Myristoyl-ACP (n-C14:0ACP) + KDO(2)-lipid IV(A) with laurate (glucosediaminyl) → Acyl carrier protein + KDO(2)-lipid (A) (glucosediaminyl)  (cytosol)

17. Heptosyltransferase I (LPS core synthesis) (glucosediaminyl)
   ADP-L-glycero-D-manno-heptose + KDO(2)-lipid (A) (glucosediaminyl) → ADP + H+ + Heptosyl-kdo2-lipidA (glucosediaminyl)  (cytosol)
   Genes: WP_019878694.1

18. Heptosyltransferase II (LPS core synthesis) (glucosediaminyl)
   ADP-L-glycero-D-manno-heptose + Heptosyl-kdo2-lipidA (glucosediaminyl) → ADP + H+ + Heptosyl-heptosyl-kdo2-lipidA (glucosediaminyl)  (cytosol)
   Genes: WP_019878696.1

19. Glucosyltransferase (LPS core synthesis) (glucosediamine) (glucosyl-(1->4Hep1)-heptosyl-(1->3)-heptosyl-(1->5)-kdo2-lipidA)
   UDPglucose + Heptosyl-heptosyl-kdo2-lipidA (glucosediaminyl) → H+ + UDP + Glucosyl-heptosyl-heptosyl-kdo2-lipidA (glucosediamine)  (cytosol)
   Genes: WP_019878699.1

20. Heptosyltransferase (LPS core synthesis) (glucosediamine) (heptosyl-(1->3Hep2)-glucosyl-(1->4Hep1)-heptosyl-(1->3)-heptosyl-(1->5)-kdo2-lipidA)
   ADP-L-glycero-D-manno-heptose + Glucosyl-heptosyl-heptosyl-kdo2-lipidA (glucosediamine) → ADP + H+ + Heptosyl-glucosyl-heptosyl-heptosyl-kdo2-lipidA (glucosediamine)  (cytosol)

21. Geobacter metallireucens modelified lipid A transport via ABC system (periplasm)
   ATP [cytosol] + H2O [cytosol] + Heptosyl-glucosyl-heptosyl-heptosyl-kdo2-lipidA (glucosediamine) [cytosol] → ADP [cytosol] + H+ [cytosol] + Phosphate [cytosol] + Heptosyl-glucosyl-heptosyl-heptosyl-kdo2-lipidA (glucosediamine) [periplasm]
   Genes: WP_019878368.1

22. 4-amino-4-deoxy-L-arabinotransferase (LPS lipid A modification, periplasmic face of membrane))
   Undecaprenyl phosphate-4-amino-4-deoxy-L-arabinose + Heptosyl-glucosyl-heptosyl-heptosyl-kdo2-lipidA (glucosediamine) → Undecaprenyl phosphate + 4-Amino-4-deoxy-L-arabinose modified core oligosaccharide lipid A (G. metallireducens, variant 2)  (periplasm)
   Genes: WP_019879635.1

23. G. metallireducens core lipid A transport via ABC system (periplasm to extracellular)
   ATP [cytosol] + H2O [cytosol] + 4-Amino-4-deoxy-L-arabinose modified core oligosaccharide lipid A (G. metallireducens, variant 2) [periplasm] → ADP [cytosol] + H+ [cytosol] + Phosphate [cytosol] + 4-Amino-4-deoxy-L-arabinose modified core oligosaccharide lipid A (G. metallireducens, variant 2) [extracellular space]

24. Undecaprenyl phosphate transport (cytoplasm to periplasm)
   Undecaprenyl phosphate [periplasm] → Undecaprenyl phosphate [cytosol]

25. Undecaprenyl phosphate-L-Ara4FN transferase
   Undecaprenyl phosphate + Uridine 5''-diphospho-{beta}-4-deoxy-4-formamido-L-arabinose → Undecaprenyl phosphate-4-amino-4-formyl-L-arabinose + UDP  (cytosol)
   Genes: WP_019880328.1

26. Undecaprenyl phosphate-L-Ara4FN formylase
   H2O + Undecaprenyl phosphate-4-amino-4-formyl-L-arabinose → Formate + Undecaprenyl phosphate-4-amino-4-deoxy-L-arabinose  (cytosol)

27. Transport (cytoplasm to periplasm)
   Undecaprenyl phosphate-4-amino-4-deoxy-L-arabinose [cytosol] → Undecaprenyl phosphate-4-amino-4-deoxy-L-arabinose [periplasm]

28. 4-amino-4-deoxy-L-arabinotransferase (LPS lipid A modification, periplasmic face of membrane))
   Undecaprenyl phosphate-4-amino-4-deoxy-L-arabinose + Heptosyl-glucosyl-heptosyl-heptosyl-kdo2-lipidA → Undecaprenyl phosphate + 4-Amino-4-deoxy-L-arabinose modified core oligosaccharide lipid A (G. metallireducens, variant 1)  (periplasm)
   Genes: WP_019879635.1

29. G. metallireducens core lipid A transport via ABC system (periplasm to extracellular)
   ATP [cytosol] + H2O [cytosol] + 4-Amino-4-deoxy-L-arabinose modified core oligosaccharide lipid A (G. metallireducens, variant 1) [periplasm] → ADP [cytosol] + H+ [cytosol] + Phosphate [cytosol] + 4-Amino-4-deoxy-L-arabinose modified core oligosaccharide lipid A (G. metallireducens, variant 1) [extracellular space]

30. UDP-N-2,N-3-di-(3-hydroxyacyl)glucosediamine pyrophosphatase
   H2O + UDP-2,3-bis(3-hydroxytetradecanoyl)glucosediamine → 2 H+ + UMP + 2,3-Bis(3-hydroxytetradecanoyl)-beta-D-glucosediamine 1-phosphate  (cytosol)

31. UDP-3-O-acetylglucosamine deacetylase, EC 3.5.1.108
   H2O + UDP-3-O-(3-hydroxytetradecanoyl)-N-acetylglucosamine → Acetate + UDP-3-O-(3-hydroxytetradecanoyl)-D-glucosamine  (cytosol)
   Genes: WP_051084560.1

32. UDP-3-O-(3-hydroxymyristoyl)glucosamine acyltransferase, EC 2.3.1.191
   (R)-3-Hydroxytetradecanoyl-[acyl-carrier protein] + UDP-3-O-(3-hydroxytetradecanoyl)-D-glucosamine → Acyl carrier protein + H+ + UDP-2,3-bis(3-hydroxytetradecanoyl)glucosamine  (cytosol)
   Genes: WP_019878377.1

33. Lipid A disaccaride synthase, EC 2.4.1.182
   2,3-Bis(3-hydroxytetradecanoyl)-beta-D-glucosaminyl 1-phosphate + UDP-2,3-bis(3-hydroxytetradecanoyl)glucosamine → H+ + Lipid A Disaccharide + UDP  (cytosol)
   Genes: WP_019878369.1

34. Tetraacyldisaccharide 4'kinase, EC 2.7.1.130
   ATP + Lipid A Disaccharide → ADP + H+ + 2,3,2'3'-Tetrakis(beta-hydroxymyristoyl)-D-glucosaminyl-1,6-beta-D-glucosamine 1,4'-bisphosphate  (cytosol)

35. UDP-sugar hydrolase, EC 3.6.1.54
   H2O + UDP-2,3-bis(3-hydroxytetradecanoyl)glucosamine → 2 H+ + 2,3-Bis(3-hydroxytetradecanoyl)-beta-D-glucosaminyl 1-phosphate + UMP  (cytosol)

36. Endotoxin Synthesis (myristoyl transferase), EC 2.3.1.243
   KDO(2)-lipid IV(A) with laurate + Myristoyl-ACP (n-C14:0ACP) → Acyl carrier protein + KDO(2)-lipid (A)  (cytosol)

37. Heptosyltransferase I (LPS core synthesis), EC 2.4
   ADP-L-glycero-D-manno-heptose + KDO(2)-lipid (A) → ADP + H+ + Heptosyl-kdo2-lipidA  (cytosol)
   Genes: WP_019878694.1

38. Heptosyltransferase II (LPS core synthesis), EC 2
   ADP-L-glycero-D-manno-heptose + Heptosyl-kdo2-lipidA → ADP + H+ + Heptosyl-heptosyl-kdo2-lipidA  (cytosol)
   Genes: WP_019878696.1

39. Glucosyltransferase (LPS core synthesis) (glucosyl-(1->4Hep1)-heptosyl-(1->3)-heptosyl-(1->5)-kdo2-lipidA)
   Heptosyl-heptosyl-kdo2-lipidA + UDPglucose → H+ + UDP + Glucosyl-heptosyl-heptosyl-kdo2-lipidA  (cytosol)
   Genes: WP_019878699.1

40. Heptosyltransferase (LPS core synthesis) (heptosyl-(1->3Hep2)-glucosyl-(1->4Hep1)-heptosyl-(1->3)-heptosyl-(1->5)-kdo2-lipidA)
   ADP-L-glycero-D-manno-heptose + Glucosyl-heptosyl-heptosyl-kdo2-lipidA → ADP + H+ + Heptosyl-glucosyl-heptosyl-heptosyl-kdo2-lipidA  (cytosol)

41. Geobacter metallireucens modelified lipid A transport via ABC system (periplasm)
   ATP [cytosol] + H2O [cytosol] + Heptosyl-glucosyl-heptosyl-heptosyl-kdo2-lipidA [cytosol] → ADP [cytosol] + H+ [cytosol] + Phosphate [cytosol] + Heptosyl-glucosyl-heptosyl-heptosyl-kdo2-lipidA [periplasm]
   Genes: WP_019878368.1

42. Lipid A transport via ABC system (periplasm)
   ATP [cytosol] + H2O [cytosol] + KDO(2)-lipid (A) [cytosol] → ADP [cytosol] + H+ [cytosol] + Phosphate [cytosol] + KDO(2)-lipid (A) [periplasm]
   Genes: WP_019878368.1 or WP_019879004.1 or WP_019879005.1

43. Phosphoethanolamine transferase (c-C16:1)
   KDO(2)-lipid (A) + Phosphatidylethanolamine (dihexadec-9enoyl, n-C16:1) → 1,2-Diacyl-sn-glycerol (dihexadec-9-enoyl, n-C16:1) + Phosphoethanolamine KDO(2)-lipid (A)  (periplasm)

44. Phosphoethanolamine lipid A transport via vector (periplasm to extracellular)
   Phosphoethanolamine KDO(2)-lipid (A) [periplasm] → Phosphoethanolamine KDO(2)-lipid (A) [extracellular space]

45. Sedoheptulose 7-phosphate isomerase, EC 5.3.1.28
   Sedoheptulose 7-phosphate → D-Glycero-D-manno-heptose 7-phosphate  (cytosol)
   Genes: WP_019878690.1

46. D-glycero-D-manno-heptose 7-phosphate kinase
   ATP + D-Glycero-D-manno-heptose 7-phosphate → ADP + D-Glycero-D-manno-heptose 1,7-bisphosphate + H+  (cytosol)
   Genes: WP_019878691.1 or WP_019879815.1

47. D-glycero-D-manno-heptose 1,7-bisphosphate phosphatase
   D-Glycero-D-manno-heptose 1,7-bisphosphate + H2O → D-Glycero-D-manno-heptose 1-phosphate + Phosphate  (cytosol)
   Genes: WP_019878693.1

48. D-glycero-D-manno-hepose 1-phosphate adenyltransferase, EC 2.7.7.70
   ATP + D-Glycero-D-manno-heptose 1-phosphate + H+ → ADP-D-glycero-D-manno-heptose + Diphosphate  (cytosol)
   Genes: WP_019878691.1 or WP_019879815.1

49. ADP-D-glycero-D-manno-heptose epimerase, EC 5.1.3.20
   ADP-D-glycero-D-manno-heptose → ADP-L-glycero-D-manno-heptose  (cytosol)
   Genes: WP_019878692.1

50. UDP-N-acetylglucosamine 3-dehydrogenase, NAD-dependent
   NAD+ + UDP-N-acetyl-D-glucosamine ⇌ H+ + NADH + UDP-2-acetamido-2-deoxy-alpha-D-ribo-hexopyranos-3-ulose  (cytosol)

51. UDP-2-acetamido-2-deoxy-alpha-D-ribo-hexopyranos-3-ulose 3-aminotransferase
   L-Glutamate + UDP-2-acetamido-2-deoxy-alpha-D-ribo-hexopyranos-3-ulose ⇌ 2-Oxoglutarate + UDP-2-N-acetylglucose-2,3-diamine  (cytosol)
   Genes: WP_019880562.1

52. UDP-4''-ketopentose:UDP-4-amino-4-deoxy-L-arabinose aminotransferase, EC 2.6.1.87
   L-Glutamate + UDP-4-keto-pyranose ⇌ 2-Oxoglutarate + Uridine 5''-diphospho-{beta}-4-deoxy-4-amino-L-arabinose  (cytosol)
   Genes: WP_019878740.1 or WP_019880562.1

53. UDP-L-Ara4N formyltransferase, EC 2.1.2.13
   10-Formyltetrahydrofolate + Uridine 5''-diphospho-{beta}-4-deoxy-4-amino-L-arabinose → H+ + 5,6,7,8-Tetrahydrofolate + Uridine 5''-diphospho-{beta}-4-deoxy-4-formamido-L-arabinose  (cytosol)
   Genes: WP_019880560.1

54. UDP-glucuronate C-4'' decarboxylase, EC 1.1.1.305
   NAD+ + UDP-D-glucuronate → CO2 + NADH + UDP-4-keto-pyranose  (cytosol)
   Genes: WP_019880560.1

Genes: WP_019878692.1, WP_019878376.1, WP_019878699.1, WP_019878368.1, WP_019878691.1, WP_019879815.1, WP_019878693.1, WP_019878694.1, WP_019878696.1, WP_019878364.1, WP_019878361.1, WP_019878363.1, WP_019879635.1, WP_019879004.1, WP_019879005.1, WP_019878369.1, WP_019878366.1, WP_019878690.1, WP_019878377.1, WP_019880562.1, WP_019878372.1, WP_019880560.1, WP_019878740.1, WP_051084560.1, WP_019880328.1

Subsystem: Lipopolysaccharide Biosynthesis / Recycling